Phenylacetate degradation in Sulfurospirillum diekertiae

Class: Aromatic compound metabolism. Proteins placed by automatic annotation (unreviewed entries).

Member: phenylacetate--CoA ligase (EC 6.2.1.30). Genes: Sdiek1_1422 (A0A1Y0HLX5), Sdiek1_1420 (A0A1Y0HMI6)
  2-phenylacetate + ATP + CoA = phenylacetyl-CoA + AMP + diphosphate [RHEA:20956]
